Butanoate metabolism - Neisseria musculi
KEGG pathway nmus00650
Organism: Neisseria musculi (Prokaryotes > Bacteria > Betaproteobacteria > Neisseria)
Derived from the reference map by orthology, which does not show that the pathway is active here.
Class: Metabolism > Carbohydrate metabolism

Reactions:
- Succinate semialdehyde => Succinate. Succinate semialdehyde + NAD+ + H2O <=> Succinate + NADH + H+ (R00713, EC 1.2.1.16, 1.2.1.24). Catalysed by succinate-semialdehyde dehydrogenase / glutarate-semialdehyde dehydrogenase: H7A79_1294; succinate-semialdehyde dehydrogenase: H7A79_0531.
- Succinate semialdehyde => Succinate. Succinate semialdehyde + NADP+ + H2O <=> Succinate + NADPH + H+ (R00714, EC 1.2.1.16, 1.2.1.79). Catalysed by succinate-semialdehyde dehydrogenase / glutarate-semialdehyde dehydrogenase: H7A79_1294; succinate-semialdehyde dehydrogenase: H7A79_0531.
- Propan-2-ol <=> Acetone. Propan-2-ol + NAD+ <=> Acetone + NADH + H+ (R10703, EC 1.1.1.-). Catalysed by alcohol dehydrogenase: H7A79_1311.
- Succinate <=> Fumarate. Quinone + Succinate <=> Hydroquinone + Fumarate (R02164, EC 1.3.5.1). Catalysed by succinate dehydrogenase flavoprotein subunit: sdhA (H7A79_0547); succinate dehydrogenase iron-sulfur subunit: H7A79_0548; succinate dehydrogenase cytochrome b subunit: sdhC (H7A79_0545); succinate dehydrogenase membrane anchor subunit: sdhD (H7A79_0546); succinate dehydrogenase flavoprotein subunit: frdA (H7A79_0114); succinate dehydrogenase iron-sulfur subunit: H7A79_0115; succinate dehydrogenase subunit C: H7A79_0116; succinate dehydrogenase subunit D: H7A79_0117.
- Pyruvate => Acetyl-CoA. Acetyl-CoA + Formate <=> CoA + Pyruvate (R00212, EC 2.3.1.54). Catalysed by formate C-acetyltransferase: pflB (H7A79_0238).
- Pyruvate => (S)-2-Acetolactate. (S)-2-Acetolactate + CO2 <=> 2 Pyruvate (R00226, EC 2.2.1.6). Catalysed by acetolactate synthase I/II/III large subunit: ilvB (H7A79_1473); acetolactate synthase I/III small subunit: ilvN (H7A79_1474).
- Butanal => Butanoyl-CoA. Butanal + CoA + NAD+ <=> Butanoyl-CoA + NADH + H+ (R01172, EC 1.2.1.10). Catalysed by acetaldehyde dehydrogenase / alcohol dehydrogenase: H7A79_0951.
- Succinyl-CoA <=> Succinate. Succinyl-CoA + Acetate <=> Acetyl-CoA + Succinate (R10343, EC 2.8.3.18). Catalysed by succinyl-CoA:acetate CoA-transferase: H7A79_1424.
